Cell wall organisation > hemicellulose > xylan > biosynthesis > xylosyltransferase activities > xylosyltransferase (IRX10)
Cucumis sativus L., MapMan bin assignment (PLAZA 5.0)

Identifier: 21.2.2.1.3.2
Parent bin: Cell wall organisation > hemicellulose > xylan > biosynthesis > xylosyltransferase activities

Genes assigned to this bin (2):
- CsaV3_4G002200
- CsaV3_1G000040
